DUMP biosynthesis in Strigops habroptila

Class: Pyrimidine metabolism. Proteins placed by automatic annotation (unreviewed entries).

Sub-pathway: dUMP from dCTP (dUTP route)
Step 2 of 2: dUTP diphosphatase (EC 3.6.1.23). Genes: ENSSHBG00005001019.1 (A0A672TKC3), ENSSHBG00005009729.1 (A0A672UBS6), ENSSHBG00005011098.1 (A0A672UC35), ENSSHBG00005010580.1 (A0A672UE46), DUT (A0A672VBV8)
  dUTP + H2O = dUMP + diphosphate + H(+) [RHEA:10248]
